Subunit: STXBP4
Organism: Homo sapiens

Predicted complexes listed under this subunit:
- PTPN14, STXBP4, MAGI1 [hu.MAP2]